# Monobactam biosynthesis - Desulfonema limicola
KEGG pathway dli00261
Organism: Desulfonema limicola (Prokaryotes > Bacteria > Thermodesulfobacteriota > Desulfonema)
Derived from the reference map by orthology, which does not show that the pathway is active here.
Class: Metabolism > Biosynthesis of other secondary metabolites

Reactions
- L-Aspartate => 4-Phospho-L-aspartate. ATP + L-Aspartate <=> ADP + 4-Phospho-L-aspartate (R00480, EC 2.7.2.4). Catalysed by aspartate kinase: lysC (dnl_48570).
- Sulfate => Adenylyl sulfate. ATP + Sulfate <=> Diphosphate + Adenylyl sulfate (R00529, EC 2.7.7.4). Catalysed by sulfate adenylyltransferase: sat (dnl_63560), cysC (dnl_19150).
- Pyruvate + L-Aspartate 4-semialdehyde => (2S,4S)-4-Hydroxy-2,3,4,5-tetrahydrodipicolinate. L-Aspartate 4-semialdehyde + Pyruvate <=> (2S,4S)-4-Hydroxy-2,3,4,5-tetrahydrodipicolinate + H2O (R10147, EC 4.3.3.7). Catalysed by 4-hydroxy-tetrahydrodipicolinate synthase: dapA (dnl_18120).
- (2S,4S)-4-Hydroxy-2,3,4,5-tetrahydrodipicolinate => 2,3,4,5-Tetrahydrodipicolinate. 2,3,4,5-Tetrahydrodipicolinate + NAD+ + H2O <=> (2S,4S)-4-Hydroxy-2,3,4,5-tetrahydrodipicolinate + NADH + H+ (R04198, EC 1.17.1.8). Catalysed by 4-hydroxy-tetrahydrodipicolinate reductase: dapB (dnl_11080).
- (2S,4S)-4-Hydroxy-2,3,4,5-tetrahydrodipicolinate => 2,3,4,5-Tetrahydrodipicolinate. 2,3,4,5-Tetrahydrodipicolinate + NADP+ + H2O <=> (2S,4S)-4-Hydroxy-2,3,4,5-tetrahydrodipicolinate + NADPH + H+ (R04199, EC 1.17.1.8). Catalysed by 4-hydroxy-tetrahydrodipicolinate reductase: dapB.
- (S)-4-Hydroxymandelate => 4-Hydroxyphenylglyoxylate. (S)-4-Hydroxymandelate + Oxygen <=> 4-Hydroxyphenylglyoxylate + Hydrogen peroxide (R06633, EC 1.1.3.46). Catalysed by 4-hydroxymandelate oxidase: dnl_38430.

Other genes on the map
- asd (dnl_01030): Aspartate-semialdehyde dehydrogenase [K00133; EC 1.2.1.11]
